1,4-dihydroxy-2-naphthoate biosynthesis in Sphaerisporangium krabiense

Class: Quinol/quinone metabolism. Proteins placed by automatic annotation (unreviewed entries).

Sub-pathway: 1,4-dihydroxy-2-naphthoate from chorismate
Step 2 of 7: 2-succinyl-5-enolpyruvyl-6-hydroxy-3-cyclohexene-1-carboxylic-acid synthase (EC 2.2.1.9). Genes: menD (BJ981_007133, A0A7W8ZC71)
  isochorismate + 2-oxoglutarate + H(+) = 5-enolpyruvoyl-6-hydroxy-2-succinyl-cyclohex-3-ene-1-carboxylate + CO2 [RHEA:25593]
Step 6 of 7: 1,4-dihydroxy-2-naphthoyl-CoA synthase (EC 4.1.3.36). Genes: menB (BJ981_003657, A0A7W8Z6F9)
  2-succinylbenzoyl-CoA + H(+) = 1,4-dihydroxy-2-naphthoyl-CoA + H2O [RHEA:26562]

Not placed at a step:
Other members. Genes: BJ981_006099 (A0A7W8ZAJ6)
